Protein glycosylation in Brevibacterium aurantiacum

Class: Protein modification. Proteins placed by automatic annotation (unreviewed entries).

Other members. Genes: BAUR9175_03138 (A0A2H1K5J6)
